Cysteine and methionine metabolism - Pelodiscus sinensis (Chinese soft-shelled turtle)
KEGG pathway pss00270
Organism: Pelodiscus sinensis (Chinese soft-shelled turtle) (Eukaryotes > Animals > Reptiles > Testudines)
Derived from the reference map by orthology, which does not show that the pathway is active here.
Class: Metabolism > Amino acid metabolism

Methionine salvage pathway (module M00034, complete in this genome)
1. L-Methionine => S-Adenosyl-L-methionine. Orthophosphate + Diphosphate + S-Adenosyl-L-methionine <=> ATP + L-Methionine + H2O (R00177, EC 2.5.1.6). Catalysed by S-adenosylmethionine synthetase: MAT2A (102450105), MAT1A (102455894), MAT2B (102458318), 102461913.
2. S-Adenosyl-L-methionine => S-Adenosylmethioninamine. S-Adenosyl-L-methionine + H+ <=> S-Adenosylmethioninamine + CO2 (R00178, EC 4.1.1.50). Catalysed by S-adenosylmethionine decarboxylase: AMD1 (102461722).
3. S-Adenosylmethioninamine => 5'-Methylthioadenosine. S-Adenosylmethioninamine + Putrescine <=> 5'-Methylthioadenosine + Spermidine (R01920, EC 2.5.1.16). Catalysed by spermidine synthase: SRM (102452754).
4. 5'-Methylthioadenosine => 5-Methylthio-D-ribose. Reaction R01401. No gene is listed for this step.
5. 5-Methylthio-D-ribose => S-Methyl-5-thio-D-ribose 1-phosphate. Reaction R04143. No gene is listed for this step.
* Alternative to steps 4-5: 5'-Methylthioadenosine => S-Methyl-5-thio-D-ribose 1-phosphate. 5'-Methylthioadenosine + Orthophosphate <=> Adenine + S-Methyl-5-thio-D-ribose 1-phosphate (R01402, EC 2.4.2.28). Catalysed by 5'-methylthioadenosine phosphorylase: MTAP (102450503); purine-nucleoside/S-methyl-5'-thioadenosine phosphorylase / adenosine deaminase: LACC1 (102445427).
6. S-Methyl-5-thio-D-ribose 1-phosphate <=> S-Methyl-5-thio-D-ribulose 1-phosphate (R04420, EC 5.3.1.23). Catalysed by methylthioribose-1-phosphate isomerase: MRI1 (102448949).
7. S-Methyl-5-thio-D-ribulose 1-phosphate => 2,3-Diketo-5-methylthiopentyl-1-phosphate. S-Methyl-5-thio-D-ribulose 1-phosphate <=> 2,3-Diketo-5-methylthiopentyl-1-phosphate + H2O (R07392, EC 4.2.1.109). Catalysed by methylthioribulose-1-phosphate dehydratase: APIP (102452640).
8. 2,3-Diketo-5-methylthiopentyl-1-phosphate => 2-Hydroxy-3-keto-5-methylthiopentenyl-1-phosphate. Reaction R07393. No gene is listed for this step.
9. 2-Hydroxy-3-keto-5-methylthiopentenyl-1-phosphate => 1,2-Dihydroxy-5-(methylthio)pent-1-en-3-one. Reaction R07394. No gene is listed for this step.
* Alternative to steps 8-9: 2,3-Diketo-5-methylthiopentyl-1-phosphate => 1,2-Dihydroxy-5-(methylthio)pent-1-en-3-one. 2,3-Diketo-5-methylthiopentyl-1-phosphate + H2O <=> 1,2-Dihydroxy-5-(methylthio)pent-1-en-3-one + Orthophosphate (R07395, EC 3.1.3.77). Catalysed by enolase-phosphatase E1: ENOPH1 (102451220).
10. 1,2-Dihydroxy-5-(methylthio)pent-1-en-3-one => 4-Methylthio-2-oxobutanoic acid. 1,2-Dihydroxy-5-(methylthio)pent-1-en-3-one + Oxygen <=> 4-Methylthio-2-oxobutanoic acid + Formate (R07364, EC 1.13.11.54). Catalysed by 1,2-dihydroxy-3-keto-5-methylthiopentene dioxygenase: ADI1 (102449726).
11. 4-Methylthio-2-oxobutanoic acid => L-Methionine. 4-Methylthio-2-oxobutanoic acid + L-Glutamate <=> L-Methionine + 2-Oxoglutarate (R07396, EC 2.6.1.5). Catalysed by tyrosine aminotransferase: TAT (102447335).

Methionine degradation (module M00035, complete in this genome)
1. L-Methionine => S-Adenosyl-L-methionine. Reaction R00177 (MAT2A, MAT1A, MAT2B, 102461913), as in step 1 of module M00034.
2. S-Adenosyl-L-methionine => S-Adenosyl-L-homocysteine. S-Adenosyl-L-methionine + DNA cytosine <=> S-Adenosyl-L-homocysteine + 5-Methylcytosine in DNA (R04858, EC 2.1.1.37). Catalysed by DNA (cytosine-5)-methyltransferase 1: DNMT1 (102458266).
3. S-Adenosyl-L-homocysteine => L-Homocysteine. S-Adenosyl-L-homocysteine + H2O <=> Adenosine + L-Homocysteine (R00192, EC 3.13.2.1). Catalysed by adenosylhomocysteinase: AHCY (102444081), AHCYL1 (102450732), AHCYL2 (102463233).
4. L-Serine + L-Homocysteine => L-Cystathionine. L-Serine + L-Homocysteine <=> L-Cystathionine + H2O (R01290, EC 4.2.1.22). Catalysed by cystathionine beta-synthase: 102444730, 102445047.

Further reactions
* L-Cystathionine => L-Homocysteine. L-Cystathionine + H2O <=> L-Homocysteine + Ammonia + Pyruvate (R01286, EC 4.4.1.13). Catalysed by kynurenine---oxoglutarate transaminase / cysteine-S-conjugate beta-lyase / glutamine---phenylpyruvate transaminase: KYAT1 (102446036), KYAT3 (102459761).
* L-Homocysteine => L-Methionine. 5-Methyltetrahydrofolate + L-Homocysteine <=> Tetrahydrofolate + L-Methionine (R00946, EC 2.1.1.13). Catalysed by 5-methyltetrahydrofolate--homocysteine methyltransferase: MTR (102450101).
* L-Cystathionine <=> L-Cysteine. L-Cystathionine + H2O <=> L-Cysteine + Ammonia + 2-Oxobutanoate (R01001, EC 4.4.1.1). Catalysed by cystathionine gamma-lyase: CTH (102450482).
* 4-Methylthio-2-oxobutanoic acid => L-Methionine. L-Methionine + H2O + Oxygen <=> 4-Methylthio-2-oxobutanoic acid + Ammonia + Hydrogen peroxide (R00648, EC 1.4.3.2). Catalysed by L-amino-acid oxidase: 102454164, 102456958, 102457207, 102457453, 102458451, 102461938.
* S-Adenosyl-L-methionine => S-Adenosyl-L-homocysteine. S-Adenosyl-L-methionine + Glycine <=> S-Adenosyl-L-homocysteine + Sarcosine (R00367, EC 2.1.1.20). Catalysed by glycine N-methyltransferase: GNMT (102460961).
* S-Adenosylmethioninamine => 5'-Methylthioadenosine. S-Adenosylmethioninamine + Spermidine <=> 5'-Methylthioadenosine + Spermine (R02869, EC 2.5.1.22). Catalysed by spermine synthase: SMS (102445830).
* 1,2-Dihydroxy-5-(methylthio)pent-1-en-3-one => 3-(Methylthio)propanoate. 1,2-Dihydroxy-5-(methylthio)pent-1-en-3-one + Oxygen <=> 3-(Methylthio)propanoate + Formate + CO (R07363, EC 1.13.11.53). Catalysed by 1,2-dihydroxy-3-keto-5-methylthiopentene dioxygenase: ADI1.
* L-Homocysteine => L-Methionine. Betaine + L-Homocysteine <=> N,N-Dimethylglycine + L-Methionine (R02821, EC 2.1.1.5). Catalysed by betaine-homocysteine S-methyltransferase: 102445649.
* 2-Oxobutanoate <=> (S)-2-Aminobutanoate. (S)-2-Aminobutanoate + 2-Oxoglutarate <=> 2-Oxobutanoate + L-Glutamate (R10991, EC 2.6.1.42). Catalysed by branched-chain amino acid aminotransferase: BCAT1 (102456710).
* (S)-2-Aminobutanoate => gamma-L-Glutamyl-L-2-aminobutyrate. ATP + L-Glutamate + (S)-2-Aminobutanoate <=> ADP + Orthophosphate + gamma-L-Glutamyl-L-2-aminobutyrate (R10993, EC 6.3.2.2). Catalysed by glutamate---cysteine ligase catalytic subunit: GCLC (102462808); glutamate---cysteine ligase regulatory subunit: GCLM (102458882).
* gamma-L-Glutamyl-L-2-aminobutyrate => Ophthalmate. ATP + gamma-L-Glutamyl-L-2-aminobutyrate + Glycine <=> ADP + Orthophosphate + Ophthalmate (R10994, EC 6.3.2.3). Catalysed by glutathione synthase: GSS (102459539).
* 2-Oxobutanoate <=> (S)-2-Aminobutanoate. L-Alanine + 2-Oxobutanoate <=> Pyruvate + (S)-2-Aminobutanoate (R10992, EC 2.6.1.44). Catalysed by alanine-glyoxylate transaminase / (R)-3-amino-2-methylpropionate-pyruvate transaminase: AGXT2 (102449032).
* L-Cysteine <=> Pyruvate. L-Cysteine + H2O <=> Hydrogen sulfide + Pyruvate + Ammonia (R00782, EC 4.4.1.1, 4.4.1.13). Catalysed by kynurenine---oxoglutarate transaminase / cysteine-S-conjugate beta-lyase / glutamine---phenylpyruvate transaminase: KYAT1, KYAT3; cystathionine gamma-lyase: CTH.
* L-Cysteine => 3-Sulfino-L-alanine. L-Cysteine + Oxygen <=> 3-Sulfino-L-alanine (R00893, EC 1.13.11.20). Catalysed by cysteine dioxygenase: CDO1 (102446722).
* 3-Sulfino-L-alanine => 3-Sulfinylpyruvate. 3-Sulfino-L-alanine + 2-Oxoglutarate <=> 3-Sulfinylpyruvate + L-Glutamate (R02619, EC 2.6.1.1). Catalysed by aspartate aminotransferase, cytoplasmic: GOT1 (102459319), GOT1L1 (102462952); aspartate aminotransferase, mitochondrial: GOT2 (102447367).
* L-Cysteine <=> Mercaptopyruvate. L-Cysteine + 2-Oxoglutarate <=> Mercaptopyruvate + L-Glutamate (R00895, EC 2.6.1.3). Catalysed by cysteine transaminase: CISD1 (102448990).
* Mercaptopyruvate => 3-Mercaptolactate. 3-Mercaptolactate + NAD+ <=> Mercaptopyruvate + NADH + H+ (R03104, EC 1.1.1.27). Catalysed by L-lactate dehydrogenase: LDHB (102448979), LDH-A (102462542).
* Mercaptopyruvate => Pyruvate. Mercaptopyruvate + Thioredoxin <=> Hydrogen sulfide + Pyruvate + Thioredoxin disulfide (R03105, EC 2.8.1.2). Catalysed by thiosulfate/3-mercaptopyruvate sulfurtransferase: MPST (102445025), TST (102445270).
* L-Cysteine <=> Mercaptopyruvate. L-Cysteine + 2-Oxoglutarate <=> Mercaptopyruvate + Glutamate (R00896, EC 2.6.1.1). Catalysed by aspartate aminotransferase, cytoplasmic: GOT1, GOT1L1; aspartate aminotransferase, mitochondrial: GOT2.
* L-Cysteate <=> 3-Sulfopyruvate. L-Cysteate + 2-Oxoglutarate <=> 3-Sulfopyruvate + L-Glutamate (R02433, EC 2.6.1.1). Catalysed by aspartate aminotransferase, cytoplasmic: GOT1, GOT1L1; aspartate aminotransferase, mitochondrial: GOT2.
* L-Cystine => Thiocysteine. L-Cystine + H2O <=> Pyruvate + Ammonia + Thiocysteine (R02408, EC 4.4.1.1, 4.4.1.13). Catalysed by kynurenine---oxoglutarate transaminase / cysteine-S-conjugate beta-lyase / glutamine---phenylpyruvate transaminase: KYAT1, KYAT3; cystathionine gamma-lyase: CTH.
* L-Serine => Dehydroalanine. L-Serine <=> Dehydroalanine + H2O (R00590, EC 4.3.1.17). Catalysed by L-serine/L-threonine ammonia-lyase: SDSL (102452378), 102454795.
* O-Phospho-L-serine <=> 3-Phosphonooxypyruvate. O-Phospho-L-serine + 2-Oxoglutarate <=> 3-Phosphonooxypyruvate + L-Glutamate (R04173, EC 2.6.1.52). Catalysed by phosphoserine aminotransferase: PSAT1 (102454056).
* (2R)-3-Sulfolactate <=> 3-Sulfopyruvate. (2R)-3-Sulfolactate + NAD+ <=> 3-Sulfopyruvate + NADH + H+ (R07136, EC 1.1.1.37). Catalysed by malate dehydrogenase: MDH1 (102463290); malate dehydrogenase: MDH2 (102446255).

Modules complete in this genome
* Methionine degradation (M00035)
* Methionine salvage pathway (M00034)
* Cysteine biosynthesis, homocysteine + serine => cysteine (M00338)
